Biotin biosynthesis in Leptospira johnsonii

Class: Cofactor biosynthesis. Proteins placed by automatic annotation (unreviewed entries).

Sub-pathway: 7,8-diaminononanoate from 8-amino-7-oxononanoate (SAM route)
Step 1 of 1: adenosylmethionine--8-amino-7-oxononanoate transaminase (EC 2.6.1.62). Genes: bioA (LPTSP1_05080, A0A2P2CYN6)
  (8S)-8-amino-7-oxononanoate + S-adenosyl-L-methionine = S-adenosyl-4-methylsulfanyl-2-oxobutanoate + (7R,8S)-7,8-diammoniononanoate [RHEA:16861]

Sub-pathway: biotin from 7,8-diaminononanoate
Step 1 of 2: dethiobiotin synthase (EC 6.3.3.3). Genes: bioD (LPTSP1_05070, A0A2P2CYP9)
  (7R,8S)-7,8-diammoniononanoate + CO2 + ATP = (4R,5S)-dethiobiotin + ADP + phosphate + 3 H(+) [RHEA:15805]
  (7R,8S)-8-amino-7-(carboxyamino)nonanoate + ATP = (4R,5S)-dethiobiotin + ADP + phosphate + H(+) [RHEA:63684]
Step 2 of 2: biotin synthase (EC 2.8.1.6). Genes: bioB (LPTSP1_05090, A0A2P2CYX0)
  (4R,5S)-dethiobiotin + (sulfur carrier)-SH + 2 reduced [2Fe-2S]-[ferredoxin] + 2 S-adenosyl-L-methionine = (sulfur carrier)-H + biotin + 2 5'-deoxyadenosine + 2 L-methionine + 2 oxidized [2Fe-2S]-[ferredoxin] [RHEA:22060]
